Ubiquinone biosynthesis in Candidatus Glomeribacter gigasporarum BEG34

Class: Cofactor biosynthesis. Proteins placed by automatic annotation (unreviewed entries).

Member: 4-hydroxybenzoate polyprenyltransferase (EC 2.5.1.39). Genes: ubiA (CAGGBEG34_280030, G2JA87)
  all-trans-octaprenyl diphosphate + 4-hydroxybenzoate = 4-hydroxy-3-(all-trans-octaprenyl)benzoate + diphosphate [RHEA:27782]
Member: 2-methoxy-6-polyprenyl-1,4-benzoquinol methylase (EC 2.1.1.201); demethylmenaquinone methyltransferase (EC 2.1.1.163). Genes: ubiE (CAGGBEG34_220020, G2J925)
  a 2-methoxy-6-(all-trans-polyprenyl)benzene-1,4-diol + S-adenosyl-L-methionine = a 5-methoxy-2-methyl-3-(all-trans-polyprenyl)benzene-1,4-diol + S-adenosyl-L-homocysteine + H(+) [RHEA:28286]
  a 2-demethylmenaquinol + S-adenosyl-L-methionine = a menaquinol + S-adenosyl-L-homocysteine + H(+) [RHEA:42640]
Member: 3-demethylubiquinol 3-O-methyltransferase (EC 2.1.1.64); 2-polyprenyl-6-hydroxyphenol methylase (EC 2.1.1.222). Genes: ubiG (CAGGBEG34_200117, G2J8L5)
  a 3-demethylubiquinol + S-adenosyl-L-methionine = a ubiquinol + S-adenosyl-L-homocysteine + H(+) [RHEA:44380]
  a 3-(all-trans-polyprenyl)benzene-1,2-diol + S-adenosyl-L-methionine = a 2-methoxy-6-(all-trans-polyprenyl)phenol + S-adenosyl-L-homocysteine + H(+) [RHEA:31411]
Member: 3-demethoxyubiquinol 3-hydroxylase (EC 1.14.99.60). Genes: coq7 (CAGGBEG34_400003, G2JBD3)
  a 5-methoxy-2-methyl-3-(all-trans-polyprenyl)benzene-1,4-diol + AH2 + O2 = a 3-demethylubiquinol + A + H2O [RHEA:50908]
Other members. Genes: ubiB (CAGGBEG34_10018, G2J896), ubiJ (CAGGBEG34_10019, G2J897), CAGGBEG34_200104 (G2J8K3), ubiH (CAGGBEG34_250027, G2J9S8), ubiH (CAGGBEG34_280023, G2JA81)
